Entner-Doudoroff pathway in Inhella inkyongensis

Class: Carbohydrate metabolism. Proteins placed by automatic annotation (unreviewed entries).

Member: phosphogluconate dehydratase (EC 4.2.1.12). Genes: edd (HNQ51_001502, A0A840S6X1)
  6-phospho-D-gluconate = 2-dehydro-3-deoxy-6-phospho-D-gluconate + H2O [RHEA:17277]
